One subsystem of AGORA2 Intestinibacter bartlettii ERR1022395, a genome-scale metabolic model of Intestinibacter bartlettii ERR1022395, version 2.01: 149 reactions and 16 genes.
Reactions are grouped by the subsystem they have in other AGORA2 strains.

reaction | equation | compartment | EC | gene rule | PMID
14-methyl-hexa-decanoyl-ACP[acyl-carrier-protein] transferase | 14-methyl-hexa-decanoyl-ACP + CoA ⇌ acyl carrier protein + fa12coa,Anteiso-C17:0 CoA Anteisoheptadecanoyl-CoA | cytoplasm | 2.3.1.180 | ERR1022395.contigs.RAST.CDS.1142 | -
2-methylbutanoyl-CoA[acyl-carrier-protein] transferase | 2-methylbutanoyl-CoA(4-) + acyl carrier protein ⇌ 2-methylbutanoyl-ACP,2-methylbutyryl-ACP + CoA | cytoplasm | 2.3.1.180 | ERR1022395.contigs.RAST.CDS.1142 | -
12-methyl-tetra-decanoyl-ACP[acyl-carrier-protein] transferase | 12-methyl-tetra-decanoyl-ACP + CoA ⇌ acyl carrier protein + fa4coa,Anteiso-C15:0 CoA Anteisopentadecanoyl-CoA | cytoplasm | 2.3.1.180 | ERR1022395.contigs.RAST.CDS.1142 | -
2-methylpropionyl-CoA[acyl-carrier-protein] transferase | acyl carrier protein + isobutyryl-CoA(4-) ⇌ 2-methylpropionyl-ACP,isobutyryl-ACP + CoA | cytoplasm | 2.3.1.180 | ERR1022395.contigs.RAST.CDS.1142 | -
14-methyl-pentadecanoyl-ACP[acyl-carrier-protein] transferase | 14-methyl-pentadecanoyl-ACP + CoA ⇌ acyl carrier protein + fa6coa,Iso-C16:0 CoA Isohexadecanoyl-CoA | cytoplasm | 2.3.1.180 | ERR1022395.contigs.RAST.CDS.1142 | -
15-methyl-hexa-decanoyl-ACP[acyl-carrier-protein] transferase | 15-methyl-hexa-decanoyl-ACP + CoA ⇌ acyl carrier protein + fa11coa, Iso-C17:0 CoA Isoheptadecanoyl-CoA | cytoplasm | 2.3.1.180 | ERR1022395.contigs.RAST.CDS.1142 | -
13-methyl-tetra-decanoyl-ACP[acyl-carrier-protein] transferase | 13-methyl-tetra-decanoyl-ACP + CoA ⇌ acyl carrier protein + fa3coa,Iso-C15:0 CoA Isopentadecanoyl-CoA | cytoplasm | 2.3.1.180 | ERR1022395.contigs.RAST.CDS.1142 | -
12-methyl-tridecanoyl-ACP[acyl-carrier-protein] transferase | 12-methyl-tridecanoyl-ACP + CoA ⇌ acyl carrier protein + fa1coa,Iso-C14:0 CoA Isotetradecanoyl-CoA | cytoplasm | 2.3.1.180 | ERR1022395.contigs.RAST.CDS.1142 | -
3-methylbutanoyl-CoA[acyl-carrier-protein] transferase | acyl carrier protein + Isovaleryl-CoA ⇌ 3-methylbutanoyl-ACP,isovaleryl-ACP + CoA | cytoplasm | 2.3.1.180 | ERR1022395.contigs.RAST.CDS.1142 | -
hexadecanoyl-ACP[acyl-carrier-protein] transferase | CoA + Palmitoyl-ACP (n-C16:0ACP) ⇌ acyl carrier protein + Palmitoyl-CoA (n-C16:0CoA) | cytoplasm | 2.3.1.180 | ERR1022395.contigs.RAST.CDS.1142 | -
stearyl-ACP[acyl-carrier-protein] transferase | CoA + Octadecanoyl-ACP (n-C18:0ACP) ⇌ acyl carrier protein + Stearoyl-CoA (n-C18:0CoA) | cytoplasm | 2.3.1.180 | ERR1022395.contigs.RAST.CDS.1142 | -
tetradecanoyl-ACP[acyl-carrier-protein] transferase | CoA + Myristoyl-ACP (n-C14:0ACP) ⇌ acyl carrier protein + Tetradecanoyl-CoA (n-C14:0CoA) | cytoplasm | 2.3.1.180 | ERR1022395.contigs.RAST.CDS.1142 | -
myristoyl-1-acylglycerol-3-phosphate O-acyltransferase | 1-tetradecanoyl-sn-glycerol 3-phosphate + Tetradecanoyl-CoA (n-C14:0CoA) → CoA + 1,2-ditetradecanoyl-sn-glycerol 3-phosphate | cytoplasm | 2.3.1.51 | ERR1022395.contigs.RAST.CDS.1928 or ERR1022395.contigs.RAST.CDS.1001 | -
CDP-diacylglycerol synthetase (n-C14:0) | CTP + H+ + 1,2-ditetradecanoyl-sn-glycerol 3-phosphate → CDP-1,2-ditetradecanoylglycerol + Diphosphate | cytoplasm | 2.7.7.41 | ERR1022395.contigs.RAST.CDS.2252 | -
Phosphatidylglycerol synthase (n-C14:0) | CDP-1,2-ditetradecanoylglycerol + Glycerol 3-phosphate → CMP + H+ + Phosphatidylglycerophosphate (ditetradecanoyl, n-C14:0) | cytoplasm | 2.7.8.5 | ERR1022395.contigs.RAST.CDS.1836 | -
stearoyl-1-acylglycerol-3-phosphate O-acyltransferase | 1-octadecanoyl-sn-glycerol 3-phosphate + Stearoyl-CoA (n-C18:0CoA) → CoA + 1,2-dioctadecanoyl-sn-glycerol 3-phosphate | cytoplasm | 2.3.1.51 | ERR1022395.contigs.RAST.CDS.1001 or ERR1022395.contigs.RAST.CDS.1928 | -
CDP-diacylglycerol synthetase (n-C18:0) | CTP + H+ + 1,2-dioctadecanoyl-sn-glycerol 3-phosphate → CDP-1,2-dioctadecanoylglycerol + Diphosphate | cytoplasm | 2.7.7.41 | ERR1022395.contigs.RAST.CDS.2252 | -
Phosphatidylglycerol synthase (n-C18:0) | CDP-1,2-dioctadecanoylglycerol + Glycerol 3-phosphate → CMP + H+ + Phosphatidylglycerophosphate (dioctadecanoyl, n-C18:0) | cytoplasm | 2.7.8.5 | ERR1022395.contigs.RAST.CDS.1836 | -
phosphatidylglycerol phosphate phosphatase (n-C18:0) | H2O + Phosphatidylglycerophosphate (dioctadecanoyl, n-C18:0) → Phosphatidylglycerol (dioctadecanoyl, n-C18:0) + phosphate | cytoplasm | 3.1.3.27 | - | -
stearoyl-cardiolipin synthase | 2 Phosphatidylglycerol (dioctadecanoyl, n-C18:0) ⇌ cardiolipin (tetraoctadecanoyl, n-C18:0) + Glycerol | cytoplasm | 2.7.8.- | ERR1022395.contigs.RAST.CDS.770 or ERR1022395.contigs.RAST.CDS.127 | -
myristoyl-cardiolipin synthase | 2 Phosphatidylglycerol (ditetradecanoyl, n-C14:0) ⇌ cardiolipin (tetratetradecanoyl, n-C14:0) + Glycerol | cytoplasm | 2.7.8.- | ERR1022395.contigs.RAST.CDS.127 or ERR1022395.contigs.RAST.CDS.770 | -
palmitoyl-cardiolipin synthase | 2 Phosphatidylglycerol (dihexadecanoyl, n-C16:0) ⇌ cardiolipin (tetrahexadecanoyl, n-C16:0) + Glycerol | cytoplasm | 2.7.8.- | ERR1022395.contigs.RAST.CDS.127 or ERR1022395.contigs.RAST.CDS.770 | -
anteisopentadecanoyl-cardiolipin synthase | 2 Phosphatidylglycerol (12-methyl-tetradecanoyl, anteiso-C15) ⇌ cardiolipin (12-methyl-tetradecanoyl, anteiso-C15) + Glycerol | cytoplasm | 2.7.8.- | ERR1022395.contigs.RAST.CDS.770 or ERR1022395.contigs.RAST.CDS.127 | -
anteisoheptadecanoyl-cardiolipin synthase | 2 Phosphatidylglycerol (14-methyl-hexadecanoyl, anteiso-C17) ⇌ cardiolipin (14-methyl-hexadecanoyl, anteiso-C17) + Glycerol | cytoplasm | 2.7.8.- | ERR1022395.contigs.RAST.CDS.127 or ERR1022395.contigs.RAST.CDS.770 | -
isotetradecanoyl-cardiolipin synthase | 2 Phosphatidylglycerol (12-methyltridecanoyl, iso-C14) ⇌ cardiolipin (12-methyl-tridecanoyl, iso-C14) + Glycerol | cytoplasm | 2.7.8.- | ERR1022395.contigs.RAST.CDS.127 or ERR1022395.contigs.RAST.CDS.770 | -
isopentadecanoyl-cardiolipin synthase | 2 Phosphatidylglycerol (13-methyltetradecanoyl, iso-C15) ⇌ cardiolipin (13-methyl-tetradecanoyl, iso-C15) + Glycerol | cytoplasm | 2.7.8.- | ERR1022395.contigs.RAST.CDS.127 or ERR1022395.contigs.RAST.CDS.770 | -
isohexadecanoyl-cardiolipin synthase | 2 Phosphatidylglycerol (14-methylpentadecanoyl, iso-C16) ⇌ cardiolipin (14-methyl-pentadecanoyl, iso-C16) + Glycerol | cytoplasm | 2.7.8.- | ERR1022395.contigs.RAST.CDS.127 or ERR1022395.contigs.RAST.CDS.770 | -
isoheptadecanoyl-cardiolipin synthase | 2 Phosphatidylglycerol (15-methyl-hexadecanoyl, iso-C17) ⇌ cardiolipin (15-methyl-hexadecanoyl, iso-C17) + Glycerol | cytoplasm | 2.7.8.- | ERR1022395.contigs.RAST.CDS.127 or ERR1022395.contigs.RAST.CDS.770 | -
Glycerol dehydrogenase | Glycerol + NAD+ → glycerone + H+ + NADH | cytoplasm | 1.1.1.6 | ERR1022395.contigs.RAST.CDS.1198 | -
Glycerol Kinase | ATP + Glycerol → ADP + Glycerol 3-phosphate + H+ | cytoplasm | 2.7.1.30 | ERR1022395.contigs.RAST.CDS.546 | -
glycerol-3-phosphate acyltransferase (C12:0) | Dodecanoyl-ACP (n-C12:0ACP) + Glycerol 3-phosphate → 1-acyl-sn-glycerol 3-phosphate(2-) + acyl carrier protein | cytoplasm | 2.3.1.15 | ERR1022395.contigs.RAST.CDS.2470 and ERR1022395.contigs.RAST.CDS.1720 | -
1-tetradecanoyl-sn-glycerol 3-phosphate O-acyltransferase (n-C12:0) | 1-acyl-sn-glycerol 3-phosphate(2-) + Dodecanoyl-ACP (n-C12:0ACP) → acyl carrier protein + 1,2-didodecanoyl-sn-glycerol 3-phosphate | cytoplasm | 2.3.1.51 | ERR1022395.contigs.RAST.CDS.1928 or ERR1022395.contigs.RAST.CDS.1001 | -
CDP-diacylglycerol synthetase (n-C12:0) | CTP + H+ + 1,2-didodecanoyl-sn-glycerol 3-phosphate → CDP-1,2-didodecanoylglycerol + Diphosphate | cytoplasm | 2.7.7.41 | ERR1022395.contigs.RAST.CDS.2252 | -
Phosphatidylglycerol synthase (n-C12:0) | CDP-1,2-didodecanoylglycerol + Glycerol 3-phosphate → CMP + H+ + Phosphatidylglycerophosphate (didodecanoyl, n-C12:0) | cytoplasm | 2.7.8.5 | ERR1022395.contigs.RAST.CDS.1836 | -
Lysophospholipase L1 (2-acylglycerophosphotidate, n-C12:0) | 1-acyl-sn-glycerol 3-phosphate(2-) + H2O → laurate + Glycerol 3-phosphate + H+ | cytoplasm | 3.1.1.5 | ERR1022395.contigs.RAST.CDS.2211 | -
glycerol-3-phosphate acyltransferase (C14:0) | Glycerol 3-phosphate + Myristoyl-ACP (n-C14:0ACP) → 1-tetradecanoyl-sn-glycerol 3-phosphate + acyl carrier protein | cytoplasm | 2.3.1.15 | ERR1022395.contigs.RAST.CDS.1720 and ERR1022395.contigs.RAST.CDS.2470 | -
1-tetradecanoyl-sn-glycerol 3-phosphate O-acyltransferase (n-C14:0) | 1-tetradecanoyl-sn-glycerol 3-phosphate + Myristoyl-ACP (n-C14:0ACP) → acyl carrier protein + 1,2-ditetradecanoyl-sn-glycerol 3-phosphate | cytoplasm | 2.3.1.51 | ERR1022395.contigs.RAST.CDS.1001 or ERR1022395.contigs.RAST.CDS.1928 | -
Lysophospholipase L1 (2-acylglycerophosphotidate, n-C14:0) | 1-tetradecanoyl-sn-glycerol 3-phosphate + H2O → Glycerol 3-phosphate + H+ + tetradecanoate (n-C14:0) | cytoplasm | 3.1.1.5 | ERR1022395.contigs.RAST.CDS.2211 | -
glycerol-3-phosphate acyltransferase (C14:1) | Glycerol 3-phosphate + cis-tetradec-7-enoyl-[acyl-carrier protein] (n-C14:1) → 1-tetradec-7-enoyl-sn-glycerol 3-phosphate + acyl carrier protein | cytoplasm | 2.3.1.15 | ERR1022395.contigs.RAST.CDS.2470 and ERR1022395.contigs.RAST.CDS.1720 | -
1-tetradec-7-enoyl-sn-glycerol 3-phosphate O-acyltransferase (n-C14:1) | 1-tetradec-7-enoyl-sn-glycerol 3-phosphate + cis-tetradec-7-enoyl-[acyl-carrier protein] (n-C14:1) → acyl carrier protein + 1,2-ditetradec-7-enoyl-sn-glycerol 3-phosphate | cytoplasm | 2.3.1.51 | ERR1022395.contigs.RAST.CDS.1928 or ERR1022395.contigs.RAST.CDS.1001 | -
CDP-diacylglycerol synthetase (n-C14:1) | CTP + H+ + 1,2-ditetradec-7-enoyl-sn-glycerol 3-phosphate → CDP-1,2-ditetradec-7-enoylglycerol + Diphosphate | cytoplasm | 2.7.7.41 | ERR1022395.contigs.RAST.CDS.2252 | -
Phosphatidylglycerol synthase (n-C14:1) | CDP-1,2-ditetradec-7-enoylglycerol + Glycerol 3-phosphate → CMP + H+ + Phosphatidylglycerophosphate (ditetradec-7-enoyl, n-C14:1) | cytoplasm | 2.7.8.5 | ERR1022395.contigs.RAST.CDS.1836 | -
Lysophospholipase L1 (2-acylglycerophosphotidate, n-C14:1) | 1-tetradec-7-enoyl-sn-glycerol 3-phosphate + H2O → Glycerol 3-phosphate + H+ + tetradecenoate (n-C14:1) | cytoplasm | 3.1.1.5 | ERR1022395.contigs.RAST.CDS.2211 | -
glycerol-3-phosphate acyltransferase (C16:0) | Glycerol 3-phosphate + Palmitoyl-ACP (n-C16:0ACP) → 1-hexadecanoyl-sn-glycerol 3-phosphate + acyl carrier protein | cytoplasm | 2.3.1.15 | ERR1022395.contigs.RAST.CDS.1720 and ERR1022395.contigs.RAST.CDS.2470 | -
palmitoyl-1-acylglycerol-3-phosphate O-acyltransferase | 1-hexadecanoyl-sn-glycerol 3-phosphate + Palmitoyl-CoA (n-C16:0CoA) → CoA + 1,2-dihexadecanoyl-sn-glycerol 3-phosphate | cytoplasm | 2.3.1.51 | ERR1022395.contigs.RAST.CDS.1001 or ERR1022395.contigs.RAST.CDS.1928 | -
CDP-diacylglycerol synthetase (n-C16:0) | CTP + H+ + 1,2-dihexadecanoyl-sn-glycerol 3-phosphate → CDP-1,2-dihexadecanoylglycerol + Diphosphate | cytoplasm | 2.7.7.41 | ERR1022395.contigs.RAST.CDS.2252 | -
Phosphatidylglycerol synthase (n-C16:0) | CDP-1,2-dihexadecanoylglycerol + Glycerol 3-phosphate → CMP + H+ + Phosphatidylglycerophosphate (dihexadecanoyl, n-C16:0) | cytoplasm | 2.7.8.5 | ERR1022395.contigs.RAST.CDS.1836 | -
1-hexadecanoyl-sn-glycerol 3-phosphate O-acyltransferase (n-C16:0) | 1-hexadecanoyl-sn-glycerol 3-phosphate + Palmitoyl-ACP (n-C16:0ACP) → acyl carrier protein + 1,2-dihexadecanoyl-sn-glycerol 3-phosphate | cytoplasm | 2.3.1.51 | ERR1022395.contigs.RAST.CDS.1928 or ERR1022395.contigs.RAST.CDS.1001 | -
Lysophospholipase L1 (2-acylglycerophosphotidate, n-C16:0) | 1-hexadecanoyl-sn-glycerol 3-phosphate + H2O → Glycerol 3-phosphate + H+ + Hexadecanoate (n-C16:0) | cytoplasm | 3.1.1.5 | ERR1022395.contigs.RAST.CDS.2211 | -
glycerol-3-phosphate acyltransferase (C16:1) | Glycerol 3-phosphate + cis-hexadec-9-enoyl-[acyl-carrier protein] (n-C16:1) → 1-hexadec-9-enoyl-sn-glycerol 3-phosphate + acyl carrier protein | cytoplasm | 2.3.1.15 | ERR1022395.contigs.RAST.CDS.2470 and ERR1022395.contigs.RAST.CDS.1720 | -
1-hexadec-7-enoyl-sn-glycerol 3-phosphate O-acyltransferase (n-C16:1) | 1-hexadec-9-enoyl-sn-glycerol 3-phosphate + cis-hexadec-9-enoyl-[acyl-carrier protein] (n-C16:1) → acyl carrier protein + 1,2-dihexadec-9-enoyl-sn-glycerol 3-phosphate | cytoplasm | 2.3.1.51 | ERR1022395.contigs.RAST.CDS.1928 or ERR1022395.contigs.RAST.CDS.1001 | -
CDP-diacylglycerol synthetase (n-C16:1) | CTP + H+ + 1,2-dihexadec-9-enoyl-sn-glycerol 3-phosphate → CDP-1,2-dihexadec-9-enoylglycerol + Diphosphate | cytoplasm | 2.7.7.41 | ERR1022395.contigs.RAST.CDS.2252 | -
Phosphatidylglycerol synthase (n-C16:1) | CDP-1,2-dihexadec-9-enoylglycerol + Glycerol 3-phosphate → CMP + H+ + Phosphatidylglycerophosphate (dihexadec-9-enoyl, n-C16:1) | cytoplasm | 2.7.8.5 | ERR1022395.contigs.RAST.CDS.1836 | -
Lysophospholipase L1 (2-acylglycerophosphotidate, n-C16:1) | 1-hexadec-9-enoyl-sn-glycerol 3-phosphate + H2O → Glycerol 3-phosphate + H+ + Hexadecenoate (n-C16:1) | cytoplasm | 3.1.1.5 | ERR1022395.contigs.RAST.CDS.2211 | -
glycerol-3-phosphate acyltransferase (C18:0) | Glycerol 3-phosphate + Octadecanoyl-ACP (n-C18:0ACP) → 1-octadecanoyl-sn-glycerol 3-phosphate + acyl carrier protein | cytoplasm | 2.3.1.15 | ERR1022395.contigs.RAST.CDS.1720 and ERR1022395.contigs.RAST.CDS.2470 | -
1-octadecanoyl-sn-glycerol 3-phosphate O-acyltransferase (n-C18:0) | 1-octadecanoyl-sn-glycerol 3-phosphate + Octadecanoyl-ACP (n-C18:0ACP) → acyl carrier protein + 1,2-dioctadecanoyl-sn-glycerol 3-phosphate | cytoplasm | 2.3.1.51 | ERR1022395.contigs.RAST.CDS.1928 or ERR1022395.contigs.RAST.CDS.1001 | -
Lysophospholipase L1 (2-acylglycerophosphotidate, n-C18:0) | 1-octadecanoyl-sn-glycerol 3-phosphate + H2O → Glycerol 3-phosphate + H+ + octadecanoate (n-C18:0) | cytoplasm | 3.1.1.5 | ERR1022395.contigs.RAST.CDS.2211 | -
glycerol-3-phosphate acyltransferase (C18:1) | Glycerol 3-phosphate + cis-octadec-11-enoyl-[acyl-carrier protein] (n-C18:1) → 1-octadec-11-enoyl-sn-glycerol 3-phosphate + acyl carrier protein | cytoplasm | 2.3.1.15 | ERR1022395.contigs.RAST.CDS.1720 and ERR1022395.contigs.RAST.CDS.2470 | -
1-octadec-7-enoyl-sn-glycerol 3-phosphate O-acyltransferase (n-C18:1) | 1-octadec-11-enoyl-sn-glycerol 3-phosphate + cis-octadec-11-enoyl-[acyl-carrier protein] (n-C18:1) → acyl carrier protein + 1,2-dioctadec-11-enoyl-sn-glycerol 3-phosphate | cytoplasm | 2.3.1.51 | ERR1022395.contigs.RAST.CDS.1001 or ERR1022395.contigs.RAST.CDS.1928 | -
CDP-diacylglycerol synthetase (n-C18:1) | CTP + H+ + 1,2-dioctadec-11-enoyl-sn-glycerol 3-phosphate → CDP-1,2-dioctadec-11-enoylglycerol + Diphosphate | cytoplasm | 2.7.7.41 | ERR1022395.contigs.RAST.CDS.2252 | -
Phosphatidylglycerol synthase (n-C18:1) | CDP-1,2-dioctadec-11-enoylglycerol + Glycerol 3-phosphate → CMP + H+ + Phosphatidylglycerophosphate (dioctadec-11-enoyl, n-C18:1) | cytoplasm | 2.7.8.5 | ERR1022395.contigs.RAST.CDS.1836 | -
Lysophospholipase L1 (2-acylglycerophosphotidate, n-C18:1) | 1-octadec-11-enoyl-sn-glycerol 3-phosphate + H2O → Glycerol 3-phosphate + H+ + octadecenoate (n-C18:1) | cytoplasm | 3.1.1.5 | ERR1022395.contigs.RAST.CDS.2211 | -
anteisopentadecanoyl-glycerol-3-phosphate O-acyltransferase | fa4coa,Anteiso-C15:0 CoA Anteisopentadecanoyl-CoA + Glycerol 3-phosphate + H+ → 1-anteisopentadecanoyl-sn-glycerol 3-phosphate (12-methyl-tetradecanoyl, anteiso-C15) + CoA | cytoplasm | 2.3.1.15 | ERR1022395.contigs.RAST.CDS.1720 and ERR1022395.contigs.RAST.CDS.2470 | -
anteisopentadecanoyl-1-acylglycerol-3-phosphate O-acyltransferase | 1-anteisopentadecanoyl-sn-glycerol 3-phosphate (12-methyl-tetradecanoyl, anteiso-C15) + fa4coa,Anteiso-C15:0 CoA Anteisopentadecanoyl-CoA → CoA + H+ + 1,2-dianteisopentadecanoyl-sn-glycerol 3-phosphate (12-methyl-tetradecanoyl, anteiso-C15) | cytoplasm | 2.3.1.51 | ERR1022395.contigs.RAST.CDS.1001 or ERR1022395.contigs.RAST.CDS.1928 | -
anteisopentadecanoyl-phosphatidate cytidylyltransferase | CTP + H+ + 1,2-dianteisopentadecanoyl-sn-glycerol 3-phosphate (12-methyl-tetradecanoyl, anteiso-C15) → CDP-1,2-dianteisopentadecanoylglycerol (12-methyl-tetradecanoyl, anteiso-C15) + Diphosphate | cytoplasm | 2.7.7.41 | ERR1022395.contigs.RAST.CDS.2252 | -
anteisopentadecanoyl-CDPdiacylglycerolsn-glycerol-3-phosphate 3-phosphatidyltransferase | CDP-1,2-dianteisopentadecanoylglycerol (12-methyl-tetradecanoyl, anteiso-C15) + Glycerol 3-phosphate → CMP + H+ + Phosphatidylglycerophosphate (12-methyl-tetradecanoyl, anteiso-C15) | cytoplasm | 2.7.8.5 | ERR1022395.contigs.RAST.CDS.1836 | -
anteisoheptadecanoyl-glycerol-3-phosphate O-acyltransferase | fa12coa,Anteiso-C17:0 CoA Anteisoheptadecanoyl-CoA + Glycerol 3-phosphate → 1-anteisoheptadecanoyl-sn-glycerol 3-phosphate (14-methyl-hexadecanoyl, anteiso-C17) + CoA | cytoplasm | 2.3.1.15 | ERR1022395.contigs.RAST.CDS.2470 and ERR1022395.contigs.RAST.CDS.1720 | -
anteisoheptadecanoyl-1-acylglycerol-3-phosphate O-acyltransferase | 1-anteisoheptadecanoyl-sn-glycerol 3-phosphate (14-methyl-hexadecanoyl, anteiso-C17) + fa12coa,Anteiso-C17:0 CoA Anteisoheptadecanoyl-CoA → CoA + 1,2-dianteisoheptadecanoyl-sn-glycerol 3-phosphate (14-methyl-hexadecanoyl, anteiso-C17) | cytoplasm | 2.3.1.51 | ERR1022395.contigs.RAST.CDS.1928 or ERR1022395.contigs.RAST.CDS.1001 | -
anteisoheptadecanoyl-phosphatidate cytidylyltransferase | CTP + H+ + 1,2-dianteisoheptadecanoyl-sn-glycerol 3-phosphate (14-methyl-hexadecanoyl, anteiso-C17) → CDP-1,2-dianteisoheptadecanoylglycerol (14-methyl-hexadecanoyl, anteiso-C17) + Diphosphate | cytoplasm | 2.7.7.41 | ERR1022395.contigs.RAST.CDS.2252 | -
anteisoheptadecanoyl-CDPdiacylglycerolsn-glycerol-3-phosphate 3-phosphatidyltransferase | CDP-1,2-dianteisoheptadecanoylglycerol (14-methyl-hexadecanoyl, anteiso-C17) + Glycerol 3-phosphate → CMP + H+ + Phosphatidylglycerophosphate (14-methyl-hexadecanoyl, anteiso-C17) | cytoplasm | 2.7.8.5 | ERR1022395.contigs.RAST.CDS.1836 | -
anteisoheptadecanoyl-Phosphatidylglycerophosphate phosphohydrolase | H2O + Phosphatidylglycerophosphate (14-methyl-hexadecanoyl, anteiso-C17) → Phosphatidylglycerol (14-methyl-hexadecanoyl, anteiso-C17) + phosphate | cytoplasm | 3.1.3.27 | - | -
anteisoheptadecanoyl-CDPdiacylglycerol-serine O-phosphatidyltransferase | CDP-1,2-dianteisoheptadecanoylglycerol (14-methyl-hexadecanoyl, anteiso-C17) + L-serine → CMP + H+ + Phosphatidylserine (14-methyl-hexadecanoyl, anteiso-C17) | cytoplasm | 2.7.8.8 | - | -
anteisoheptadecanoyl-phosphatidylserine decarboxylase | H+ + Phosphatidylserine (14-methyl-hexadecanoyl, anteiso-C17) → CO2 + Phosphatidylethanolamine (14-methyl-hexadecanoyl, anteiso-C17) | cytoplasm | 4.1.1.65 | - | -
isotetradecanoyl-glycerol-3-phosphate O-acyltransferase | Glycerol 3-phosphate + H+ + fa1coa,Iso-C14:0 CoA Isotetradecanoyl-CoA → 1-isotetradecanoyl-sn-glycerol 3-phosphate (12-methyl-tridecanoyl, iso-C14) + CoA | cytoplasm | 2.3.1.15 | ERR1022395.contigs.RAST.CDS.1720 and ERR1022395.contigs.RAST.CDS.2470 | -
isotetradecanoyl-1-acylglycerol-3-phosphate O-acyltransferase | 1-isotetradecanoyl-sn-glycerol 3-phosphate (12-methyl-tridecanoyl, iso-C14) + fa1coa,Iso-C14:0 CoA Isotetradecanoyl-CoA → CoA + H+ + 1,2-diisotetradecanoyl-sn-glycerol 3-phosphate (12-methyl-tridecanoyl, iso-C14) | cytoplasm | 2.3.1.51 | ERR1022395.contigs.RAST.CDS.1001 or ERR1022395.contigs.RAST.CDS.1928 | -
isotetradecanoyl-phosphatidate cytidylyltransferase | CTP + H+ + 1,2-diisotetradecanoyl-sn-glycerol 3-phosphate (12-methyl-tridecanoyl, iso-C14) → CDP-1,2-diisotetradecanoylglycerol (12-methyl-tridecanoyl, iso-C14) + Diphosphate | cytoplasm | 2.7.7.41 | ERR1022395.contigs.RAST.CDS.2252 | -
isotetradecanoyl-CDPdiacylglycerolsn-glycerol-3-phosphate 3-phosphatidyltransferase | CDP-1,2-diisotetradecanoylglycerol (12-methyl-tridecanoyl, iso-C14) + Glycerol 3-phosphate → CMP + H+ + Phosphatidylglycerophosphate (12-methyltridecanoyl, iso-C14) | cytoplasm | 2.7.8.5 | ERR1022395.contigs.RAST.CDS.1836 | -
isopentadecanoyl-glycerol-3-phosphate O-acyltransferase | Glycerol 3-phosphate + H+ + fa3coa,Iso-C15:0 CoA Isopentadecanoyl-CoA → 1-isopentadecanoyl-sn-glycerol 3-phosphate (13-methyl-tetradecanoyl, iso-C15) + CoA | cytoplasm | 2.3.1.15 | ERR1022395.contigs.RAST.CDS.1720 and ERR1022395.contigs.RAST.CDS.2470 | -
isopentadecanoyl-1-acylglycerol-3-phosphate O-acyltransferase | 1-isopentadecanoyl-sn-glycerol 3-phosphate (13-methyl-tetradecanoyl, iso-C15) + fa3coa,Iso-C15:0 CoA Isopentadecanoyl-CoA → CoA + H+ + 1,2-diisopentadecanoyl-sn-glycerol 3-phosphate (13-methyl-tetradecanoyl, iso-C15) | cytoplasm | 2.3.1.51 | ERR1022395.contigs.RAST.CDS.1001 or ERR1022395.contigs.RAST.CDS.1928 | -
isopentadecanoyl-phosphatidate cytidylyltransferase | CTP + H+ + 1,2-diisopentadecanoyl-sn-glycerol 3-phosphate (13-methyl-tetradecanoyl, iso-C15) → CDP-1,2-diisopentadecanoylglycerol (13-methyl-tetradecanoyl, iso-C15) + Diphosphate | cytoplasm | 2.7.7.41 | ERR1022395.contigs.RAST.CDS.2252 | -
isopentadecanoyl-CDPdiacylglycerolsn-glycerol-3-phosphate 3-phosphatidyltransferase | CDP-1,2-diisopentadecanoylglycerol (13-methyl-tetradecanoyl, iso-C15) + Glycerol 3-phosphate → CMP + H+ + Phosphatidylglycerophosphate (13-methyltetradecanoyl, iso-C15) | cytoplasm | 2.7.8.5 | ERR1022395.contigs.RAST.CDS.1836 | -
isohexadecanoyl-glycerol-3-phosphate O-acyltransferase | Glycerol 3-phosphate + H+ + fa6coa,Iso-C16:0 CoA Isohexadecanoyl-CoA → 1-isohexadecanoyl-sn-glycerol 3-phosphate (14-methyl-pentadecanoyl, iso-C16) + CoA | cytoplasm | 2.3.1.15 | ERR1022395.contigs.RAST.CDS.1720 and ERR1022395.contigs.RAST.CDS.2470 | -
isohexadecanoyl-1-acylglycerol-3-phosphate O-acyltransferase | 1-isohexadecanoyl-sn-glycerol 3-phosphate (14-methyl-pentadecanoyl, iso-C16) + fa6coa,Iso-C16:0 CoA Isohexadecanoyl-CoA → CoA + H+ + 1,2-diisohexadecanoyl-sn-glycerol 3-phosphate (14-methyl-pentadecanoyl, iso-C16) | cytoplasm | 2.3.1.51 | ERR1022395.contigs.RAST.CDS.1001 or ERR1022395.contigs.RAST.CDS.1928 | -
isohexadecanoyl-phosphatidate cytidylyltransferase | CTP + H+ + 1,2-diisohexadecanoyl-sn-glycerol 3-phosphate (14-methyl-pentadecanoyl, iso-C16) → CDP-1,2-diisohexadecanoylglycerol (14-methyl-pentadecanoyl, iso-C16) + Diphosphate | cytoplasm | 2.7.7.41 | ERR1022395.contigs.RAST.CDS.2252 | -
isohexadecanoyl-CDPdiacylglycerolsn-glycerol-3-phosphate 3-phosphatidyltransferase | CDP-1,2-diisohexadecanoylglycerol (14-methyl-pentadecanoyl, iso-C16) + Glycerol 3-phosphate → CMP + H+ + Phosphatidylglycerophosphate (14-methylpentadecanoyl, iso-C16) | cytoplasm | 2.7.8.5 | ERR1022395.contigs.RAST.CDS.1836 | -
isoheptadecanoyl-glycerol-3-phosphate O-acyltransferase | Glycerol 3-phosphate + fa11coa, Iso-C17:0 CoA Isoheptadecanoyl-CoA → 1-isoheptadecanoyl-sn-glycerol 3-phosphate (15-methyl-hexadecanoyl, iso-C17) + CoA | cytoplasm | 2.3.1.15 | ERR1022395.contigs.RAST.CDS.1720 and ERR1022395.contigs.RAST.CDS.2470 | -
isoheptadecanoyl-1-acylglycerol-3-phosphate O-acyltransferase | 1-isoheptadecanoyl-sn-glycerol 3-phosphate (15-methyl-hexadecanoyl, iso-C17) + fa11coa, Iso-C17:0 CoA Isoheptadecanoyl-CoA → CoA + 1,2-diisoheptadecanoyl-sn-glycerol 3-phosphate (15-methyl-hexadecanoyl, iso-C17) | cytoplasm | 2.3.1.51 | ERR1022395.contigs.RAST.CDS.1928 or ERR1022395.contigs.RAST.CDS.1001 | -
isoheptadecanoyl-phosphatidate cytidylyltransferase | CTP + H+ + 1,2-diisoheptadecanoyl-sn-glycerol 3-phosphate (15-methyl-hexadecanoyl, iso-C17) → CDP-1,2-diisoheptadecanoylglycerol (15-methyl-hexadecanoyl, iso-C17) + Diphosphate | cytoplasm | 2.7.7.41 | ERR1022395.contigs.RAST.CDS.2252 | -
isoheptadecanoyl-CDPdiacylglycerolsn-glycerol-3-phosphate 3-phosphatidyltransferase | CDP-1,2-diisoheptadecanoylglycerol (15-methyl-hexadecanoyl, iso-C17) + Glycerol 3-phosphate → CMP + H+ + Phosphatidylglycerophosphate (15-methyl-hexadecanoyl, iso-C17) | cytoplasm | 2.7.8.5 | ERR1022395.contigs.RAST.CDS.1836 | -
isoheptadecanoyl-Phosphatidylglycerophosphate phosphohydrolase | H2O + Phosphatidylglycerophosphate (15-methyl-hexadecanoyl, iso-C17) → Phosphatidylglycerol (15-methyl-hexadecanoyl, iso-C17) + phosphate | cytoplasm | 3.1.3.27 | - | -
isoheptadecanoyl-CDPdiacylglycerol-serine O-phosphatidyltransferase | CDP-1,2-diisoheptadecanoylglycerol (15-methyl-hexadecanoyl, iso-C17) + L-serine → CMP + H+ + Phosphatidylserine (15-methyl-hexadecanoyl, iso-C17) | cytoplasm | 2.7.8.8 | - | -
isoheptadecanoyl-phosphatidylserine decarboxylase | H+ + Phosphatidylserine (15-methyl-hexadecanoyl, iso-C17) → CO2 + Phosphatidylethanolamine (15-methyl-hexadecanoyl, iso-C17) | cytoplasm | 4.1.1.65 | - | -
glycerol-3-phosphate cytidylyltransferase | CTP + Glycerol 3-phosphate + H+ → CDPglycerol + Diphosphate | cytoplasm | 2.7.7.39 | - | -
Glycerol-3-Phosphate Dehydrogenase (NAD) | Glycerol 3-phosphate + NAD+ ⇌ Dihydroxyacetone phosphate + H+ + NADH | cytoplasm | 1.1.1.94 | ERR1022395.contigs.RAST.CDS.2469 | -
glycerol-3-phosphate dehydrogenase (NADP) | Glycerol 3-phosphate + NADP+ → Dihydroxyacetone phosphate + H+ + NADPH | cytoplasm | 1.1.1.94 | ERR1022395.contigs.RAST.CDS.2469 | -
Phosphatidylserine syntase (n-C18:0) | CDP-1,2-dioctadecanoylglycerol + L-serine → CMP + H+ + phosphatidylserine (dioctadecanoyl, n-C18:0) | cytoplasm | 2.7.8.8 | - | -
Phosphatidylserine decarboxylase (n-C18:0) | H+ + phosphatidylserine (dioctadecanoyl, n-C18:0) → CO2 + phosphatidylethanolamine (dioctadecanoyl, n-C18:0) | cytoplasm | 4.1.1.65 | - | -
apolipoprotein N acyl transferase | Acetyl-CoA + H2O + 2,3,4,5-Tetrahydrodipicolinate ⇌ N Acetyl L 2 amino 6 oxopimelate + CoA | cytoplasm | 2.3.1.- | ERR1022395.contigs.RAST.CDS.1367 | -
diacylglycerol kinase (n-C12:0) | 1,2-Diacyl-sn-glycerol (didodecanoyl, n-C12:0) + ATP → ADP + H+ + 1,2-didodecanoyl-sn-glycerol 3-phosphate | cytoplasm | 2.7.1.107 | ERR1022395.contigs.RAST.CDS.2407 | -
diacylglycerol kinase (n-C14:0) | 1,2-Diacyl-sn-glycerol (ditetradecanoyl, n-C14:0) + ATP → ADP + H+ + 1,2-ditetradecanoyl-sn-glycerol 3-phosphate | cytoplasm | 2.7.1.107 | ERR1022395.contigs.RAST.CDS.2407 | -
diacylglycerol kinase (n-C14:1) | 1,2-Diacyl-sn-glycerol (ditetradec-7-enoyl, n-C14:1) + ATP → ADP + H+ + 1,2-ditetradec-7-enoyl-sn-glycerol 3-phosphate | cytoplasm | 2.7.1.107 | ERR1022395.contigs.RAST.CDS.2407 | -
diacylglycerol kinase (n-C16:0) | 1,2-Diacyl-sn-glycerol (dihexadecanoyl, n-C16:0) + ATP → ADP + H+ + 1,2-dihexadecanoyl-sn-glycerol 3-phosphate | cytoplasm | 2.7.1.107 | ERR1022395.contigs.RAST.CDS.2407 | -
diacylglycerol kinase (n-C16:1) | 1,2-Diacyl-sn-glycerol (dihexadec-9-enoyl, n-C16:1) + ATP → ADP + H+ + 1,2-dihexadec-9-enoyl-sn-glycerol 3-phosphate | cytoplasm | 2.7.1.107 | ERR1022395.contigs.RAST.CDS.2407 | -
diacylglycerol kinase (n-C18:0) | 1,2-Diacyl-sn-glycerol (dioctadecanoyl, n-C18:0) + ATP → ADP + H+ + 1,2-dioctadecanoyl-sn-glycerol 3-phosphate | cytoplasm | 2.7.1.107 | ERR1022395.contigs.RAST.CDS.2407 | -
diacylglycerol kinase (n-C18:1) | 1,2-Diacyl-sn-glycerol (dioctadec-11-enoyl, n-C18:1) + ATP → ADP + H+ + 1,2-dioctadec-11-enoyl-sn-glycerol 3-phosphate | cytoplasm | 2.7.1.107 | ERR1022395.contigs.RAST.CDS.2407 | -
Glycerophosphodiester Phosphodiesterase (Glycerophosphocholine) | sn-Glycero-3-phosphocholine + H2O → Choline + Glycerol 3-phosphate + H+ | cytoplasm | 3.1.4.2, 3.1.4.46 | ERR1022395.contigs.RAST.CDS.1888 | -
anteisoheptadecanoyl-Diacylglycerol kinase | 1,2-Dianteisoheptadecanoyl-sn-glycerol + ATP → ADP + H+ + 1,2-dianteisoheptadecanoyl-sn-glycerol 3-phosphate (14-methyl-hexadecanoyl, anteiso-C17) | cytoplasm | 2.7.1.107 | ERR1022395.contigs.RAST.CDS.2407 | -
anteisopentadecanoyl-Diacylglycerol kinase | 1,2-Dianteisopentadecanoyl-sn-glycerol + ATP → ADP + H+ + 1,2-dianteisopentadecanoyl-sn-glycerol 3-phosphate (12-methyl-tetradecanoyl, anteiso-C15) | cytoplasm | 2.7.1.107 | ERR1022395.contigs.RAST.CDS.2407 | -
isoheptadecanoyl-Diacylglycerol kinase | 1,2-Diisoheptadecanoyl-sn-glycerol + ATP → ADP + H+ + 1,2-diisoheptadecanoyl-sn-glycerol 3-phosphate (15-methyl-hexadecanoyl, iso-C17) | cytoplasm | 2.7.1.107 | ERR1022395.contigs.RAST.CDS.2407 | -
isohexadecanoyl-Diacylglycerol kinase | 1,2-Diisohexadecanoyl-sn-glycerol + ATP → ADP + H+ + 1,2-diisohexadecanoyl-sn-glycerol 3-phosphate (14-methyl-pentadecanoyl, iso-C16) | cytoplasm | 2.7.1.107 | ERR1022395.contigs.RAST.CDS.2407 | -
isopentadecanoyl-Diacylglycerol kinase | 1,2-Diisopentadecanoyl-sn-glycerol + ATP → ADP + H+ + 1,2-diisopentadecanoyl-sn-glycerol 3-phosphate (13-methyl-tetradecanoyl, iso-C15) | cytoplasm | 2.7.1.107 | ERR1022395.contigs.RAST.CDS.2407 | -
isotetradecanoyl-Diacylglycerol kinase | 1,2-Diisotetradecanoyl-sn-glycerol + ATP → ADP + H+ + 1,2-diisotetradecanoyl-sn-glycerol 3-phosphate (12-methyl-tridecanoyl, iso-C14) | cytoplasm | 2.7.1.107 | ERR1022395.contigs.RAST.CDS.2407 | -
Lysophospholipase L1 (2-acylglycerophosphoethanolamine, n-C12:0) | 1-Acyl-sn-glycero-3-phosphoethanolamine (n-C12:0) + H2O → laurate + sn-Glycero-3-phosphoethanolamine + H+ | cytoplasm | 3.1.1.5 | ERR1022395.contigs.RAST.CDS.2211 | -
Glycerophosphodiester phosphodiesterase (Glycerophosphoethanolamine) | sn-Glycero-3-phosphoethanolamine + H2O → Ethanolamine + Glycerol 3-phosphate + H+ | cytoplasm | 3.1.4.46 | ERR1022395.contigs.RAST.CDS.1888 | -
Lysophospholipase L1 (2-acylglycerophosphoethanolamine, n-C14:0) | 1-Acyl-sn-glycero-3-phosphoethanolamine (n-C14:0) + H2O → sn-Glycero-3-phosphoethanolamine + H+ + tetradecanoate (n-C14:0) | cytoplasm | 3.1.1.5 | ERR1022395.contigs.RAST.CDS.2211 | -
Lysophospholipase L1 (2-acylglycerophosphoethanolamine, n-C14:1) | 1-Acyl-sn-glycero-3-phosphoethanolamine (n-C14:1) + H2O → sn-Glycero-3-phosphoethanolamine + H+ + tetradecenoate (n-C14:1) | cytoplasm | 3.1.1.5 | ERR1022395.contigs.RAST.CDS.2211 | -
Lysophospholipase L1 (2-acylglycerophosphoethanolamine, n-C16:0) | 1-Acyl-sn-glycero-3-phosphoethanolamine (n-C16:0) + H2O → sn-Glycero-3-phosphoethanolamine + H+ + Hexadecanoate (n-C16:0) | cytoplasm | 3.1.1.5 | ERR1022395.contigs.RAST.CDS.2211 | -
Lysophospholipase L1 (2-acylglycerophosphoethanolamine, n-C16:1) | 1-Acyl-sn-glycero-3-phosphoethanolamine (n-C16:1) + H2O → sn-Glycero-3-phosphoethanolamine + H+ + Hexadecenoate (n-C16:1) | cytoplasm | 3.1.1.5 | ERR1022395.contigs.RAST.CDS.2211 | -
Lysophospholipase L1 (2-acylglycerophosphoethanolamine, n-C18:0) | 1-Acyl-sn-glycero-3-phosphoethanolamine (n-C18:0) + H2O → sn-Glycero-3-phosphoethanolamine + H+ + octadecanoate (n-C18:0) | cytoplasm | 3.1.1.5 | ERR1022395.contigs.RAST.CDS.2211 | -
Lysophospholipase L1 (2-acylglycerophosphoethanolamine, n-C18:1) | 1-Acyl-sn-glycero-3-phosphoethanolamine (n-C18:1) + H2O → sn-Glycero-3-phosphoethanolamine + H+ + octadecenoate (n-C18:1) | cytoplasm | 3.1.1.5 | ERR1022395.contigs.RAST.CDS.2211 | -
Lysophospholipase L1 (2-acylglycerophosphoglycerol, n-C12:0) | 1-Acyl-sn-glycero-3-phosphoglycerol (n-C12:0) + H2O → laurate + Glycerophosphoglycerol + H+ | cytoplasm | 3.1.1.5 | ERR1022395.contigs.RAST.CDS.2211 | -
Glycerophosphodiester phosphodiesterase (Glycerophosphoglycerol) | Glycerophosphoglycerol + H2O → Glycerol 3-phosphate + Glycerol + H+ | cytoplasm | 3.1.4.46 | ERR1022395.contigs.RAST.CDS.1888 | -
Lysophospholipase L1 (2-acylglycerophosphoglycerol, n-C14:0) | 1-Acyl-sn-glycero-3-phosphoglycerol (n-C14:0) + H2O → Glycerophosphoglycerol + H+ + tetradecanoate (n-C14:0) | cytoplasm | 3.1.1.5 | ERR1022395.contigs.RAST.CDS.2211 | -
Lysophospholipase L1 (2-acylglycerophosphoglycerol, n-C14:1) | 1-Acyl-sn-glycero-3-phosphoglycerol (n-C14:1) + H2O → Glycerophosphoglycerol + H+ + tetradecenoate (n-C14:1) | cytoplasm | 3.1.1.5 | ERR1022395.contigs.RAST.CDS.2211 | -
Lysophospholipase L1 (2-acylglycerophosphoglycerol, n-C16:0) | 1-Acyl-sn-glycero-3-phosphoglycerol (n-C16:0) + H2O → Glycerophosphoglycerol + H+ + Hexadecanoate (n-C16:0) | cytoplasm | 3.1.1.5 | ERR1022395.contigs.RAST.CDS.2211 | -
Lysophospholipase L1 (2-acylglycerophosphoglycerol, n-C16:1) | 1-Acyl-sn-glycero-3-phosphoglycerol (n-C16:1) + H2O → Glycerophosphoglycerol + H+ + Hexadecenoate (n-C16:1) | cytoplasm | 3.1.1.5 | ERR1022395.contigs.RAST.CDS.2211 | -
Lysophospholipase L1 (2-acylglycerophosphoglycerol, n-C18:0) | 1-Acyl-sn-glycero-3-phosphoglycerol (n-C18:0) + H2O → Glycerophosphoglycerol + H+ + octadecanoate (n-C18:0) | cytoplasm | 3.1.1.5 | ERR1022395.contigs.RAST.CDS.2211 | -
Lysophospholipase L1 (2-acylglycerophosphoglycerol, n-C18:1) | 1-Acyl-sn-glycero-3-phosphoglycerol (n-C18:1) + H2O → Glycerophosphoglycerol + H+ + octadecenoate (n-C18:1) | cytoplasm | 3.1.1.5 | ERR1022395.contigs.RAST.CDS.2211 | -
Lysophospholipase L2 (2-acylglycerophosphotidate, n-C12:0) | 2-dodecanoyl-sn-glycerol 3-phosphate + H2O → laurate + Glycerol 3-phosphate + 2 H+ | cytoplasm | 3.1.1.5 | ERR1022395.contigs.RAST.CDS.2211 | -
Lysophospholipase L2 (2-acylglycerophosphotidate, n-C14:0) | 2-tetradecanoyl-sn-glycerol 3-phosphate + H2O → Glycerol 3-phosphate + 2 H+ + tetradecanoate (n-C14:0) | cytoplasm | 3.1.1.5 | ERR1022395.contigs.RAST.CDS.2211 | -
Lysophospholipase L2 (2-acylglycerophosphotidate, n-C14:1) | 2-tetradec-7-enoyl-sn-glycerol 3-phosphate + H2O → Glycerol 3-phosphate + 2 H+ + tetradecenoate (n-C14:1) | cytoplasm | 3.1.1.5 | ERR1022395.contigs.RAST.CDS.2211 | -
Lysophospholipase L2 (2-acylglycerophosphotidate, n-C16:0) | 2-hexadecanoyl-sn-glycerol 3-phosphate + H2O → Glycerol 3-phosphate + 2 H+ + Hexadecanoate (n-C16:0) | cytoplasm | 3.1.1.5 | ERR1022395.contigs.RAST.CDS.2211 | -
Lysophospholipase L2 (2-acylglycerophosphotidate, n-C16:1) | 2-hexadec-9-enoyl-sn-glycerol 3-phosphate + H2O → Glycerol 3-phosphate + 2 H+ + Hexadecenoate (n-C16:1) | cytoplasm | 3.1.1.5 | ERR1022395.contigs.RAST.CDS.2211 | -
Lysophospholipase L2 (2-acylglycerophosphotidate, n-C18:0) | 2-octadecanoyl-sn-glycerol 3-phosphate + H2O → Glycerol 3-phosphate + 2 H+ + octadecanoate (n-C18:0) | cytoplasm | 3.1.1.5 | ERR1022395.contigs.RAST.CDS.2211 | -
Lysophospholipase L2 (2-acylglycerophosphotidate, n-C18:1) | 2-octadec-11-enoyl-sn-glycerol 3-phosphate + H2O → Glycerol 3-phosphate + 2 H+ + octadecenoate (n-C18:1) | cytoplasm | 3.1.1.5 | ERR1022395.contigs.RAST.CDS.2211 | -
Lysophospholipase L2 (2-acylglycerophosphoethanolamine, n-C12:0) | 2-Acyl-sn-glycero-3-phosphoethanolamine (n-C12:0) + H2O → laurate + sn-Glycero-3-phosphoethanolamine + H+ | cytoplasm | 3.1.1.5 | ERR1022395.contigs.RAST.CDS.2211 | -
Lysophospholipase L2 (2-acylglycerophosphoethanolamine, n-C14:0) | 2-Acyl-sn-glycero-3-phosphoethanolamine (n-C14:0) + H2O → sn-Glycero-3-phosphoethanolamine + H+ + tetradecanoate (n-C14:0) | cytoplasm | 3.1.1.5 | ERR1022395.contigs.RAST.CDS.2211 | -
Lysophospholipase L2 (2-acylglycerophosphoethanolamine, n-C14:1) | 2-Acyl-sn-glycero-3-phosphoethanolamine (n-C14:1) + H2O → sn-Glycero-3-phosphoethanolamine + H+ + tetradecenoate (n-C14:1) | cytoplasm | 3.1.1.5 | ERR1022395.contigs.RAST.CDS.2211 | -
Lysophospholipase L2 (2-acylglycerophosphoethanolamine, n-C16:0) | 2-Acyl-sn-glycero-3-phosphoethanolamine (n-C16:0) + H2O → sn-Glycero-3-phosphoethanolamine + H+ + Hexadecanoate (n-C16:0) | cytoplasm | 3.1.1.5 | ERR1022395.contigs.RAST.CDS.2211 | -
Lysophospholipase L2 (2-acylglycerophosphoethanolamine, n-C16:1) | 2-Acyl-sn-glycero-3-phosphoethanolamine (n-C16:1) + H2O → sn-Glycero-3-phosphoethanolamine + H+ + Hexadecenoate (n-C16:1) | cytoplasm | 3.1.1.5 | ERR1022395.contigs.RAST.CDS.2211 | -
Lysophospholipase L2 (2-acylglycerophosphoethanolamine, n-C18:0) | 2-Acyl-sn-glycero-3-phosphoethanolamine (n-C18:0) + H2O → sn-Glycero-3-phosphoethanolamine + H+ + octadecanoate (n-C18:0) | cytoplasm | 3.1.1.5 | ERR1022395.contigs.RAST.CDS.2211 | -
Lysophospholipase L2 (2-acylglycerophosphoethanolamine, n-C18:1) | 2-Acyl-sn-glycero-3-phosphoethanolamine (n-C18:1) + H2O → sn-Glycero-3-phosphoethanolamine + H+ + octadecenoate (n-C18:1) | cytoplasm | 3.1.1.5 | ERR1022395.contigs.RAST.CDS.2211 | -
Lysophospholipase L2 (2-acylglycerophosphoglycerol, n-C12:0) | 2-Acyl-sn-glycero-3-phosphoglycerol (n-C12:0) + H2O → laurate + Glycerophosphoglycerol + H+ | cytoplasm | 3.1.1.5 | ERR1022395.contigs.RAST.CDS.2211 | -
Lysophospholipase L2 (2-acylglycerophosphoglycerol, n-C14:0) | 2-Acyl-sn-glycero-3-phosphoglycerol (n-C14:0) + H2O → Glycerophosphoglycerol + H+ + tetradecanoate (n-C14:0) | cytoplasm | 3.1.1.5 | ERR1022395.contigs.RAST.CDS.2211 | -
Lysophospholipase L2 (2-acylglycerophosphoglycerol, n-C14:1) | 2-Acyl-sn-glycero-3-phosphoglycerol (n-C14:1) + H2O → Glycerophosphoglycerol + H+ + tetradecenoate (n-C14:1) | cytoplasm | 3.1.1.5 | ERR1022395.contigs.RAST.CDS.2211 | -
Lysophospholipase L2 (2-acylglycerophosphoglycerol, n-C16:0) | 2-Acyl-sn-glycero-3-phosphoglycerol (n-C16:0) + H2O → Glycerophosphoglycerol + H+ + Hexadecanoate (n-C16:0) | cytoplasm | 3.1.1.5 | ERR1022395.contigs.RAST.CDS.2211 | -
Lysophospholipase L2 (2-acylglycerophosphoglycerol, n-C16:1) | 2-Acyl-sn-glycero-3-phosphoglycerol (n-C16:1) + H2O → Glycerophosphoglycerol + H+ + Hexadecenoate (n-C16:1) | cytoplasm | 3.1.1.5 | ERR1022395.contigs.RAST.CDS.2211 | -
Lysophospholipase L2 (2-acylglycerophosphoglycerol, n-C18:0) | 2-Acyl-sn-glycero-3-phosphoglycerol (n-C18:0) + H2O → Glycerophosphoglycerol + H+ + octadecanoate (n-C18:0) | cytoplasm | 3.1.1.5 | ERR1022395.contigs.RAST.CDS.2211 | -
Lysophospholipase L2 (2-acylglycerophosphoglycerol, n-C18:1) | 2-Acyl-sn-glycero-3-phosphoglycerol (n-C18:1) + H2O → Glycerophosphoglycerol + H+ + octadecenoate (n-C18:1) | cytoplasm | 3.1.1.5 | ERR1022395.contigs.RAST.CDS.2211 | -

Genes: ERR1022395.contigs.RAST.CDS.1142, ERR1022395.contigs.RAST.CDS.1928, ERR1022395.contigs.RAST.CDS.1001, ERR1022395.contigs.RAST.CDS.1367, ERR1022395.contigs.RAST.CDS.127, ERR1022395.contigs.RAST.CDS.770, ERR1022395.contigs.RAST.CDS.2407, ERR1022395.contigs.RAST.CDS.2252, ERR1022395.contigs.RAST.CDS.2470, ERR1022395.contigs.RAST.CDS.1720, ERR1022395.contigs.RAST.CDS.2469, ERR1022395.contigs.RAST.CDS.1198, ERR1022395.contigs.RAST.CDS.546, ERR1022395.contigs.RAST.CDS.1888, ERR1022395.contigs.RAST.CDS.2211, ERR1022395.contigs.RAST.CDS.1836

Subsystem: Glycerophospholipid metabolism